MapMan bin: Photosynthesis > photophosphorylation > chlororespiration > NADH dehydrogenase-like (NDH) complex > lumen subcomplex L > component PnsL4
Species: Tripterygium wilfordii
Database: MapMan bin assignment (PLAZA 5.0)
Identifier: 1.1.8.1.4.4
Parent bin: Photosynthesis > photophosphorylation > chlororespiration > NADH dehydrogenase-like (NDH) complex > lumen subcomplex L

Genes assigned to this bin (1):
- TWI77G0598
